Organism: Arabidopsis thaliana
Source: MapMan bin assignment (MapMan store resource 532)

Route (2):
AT4G33100 AT5G13070

Membrane juxtaposition-dependent route (4):
AT1G72170, AT1G22520, DGS1, AT4G39690

Decarboxylase (1):
PSD1

MapMan bin: Lipid metabolism > glycerolipid metabolism > phosphatidylethanolamine biosynthesis > mitochondrial phosphatidylserine decarboxylation pathway
Identifier: 5.2.4.3
Parent bin: Lipid metabolism > glycerolipid metabolism > phosphatidylethanolamine biosynthesis
Child terms with annotated genes: Lipid metabolism > glycerolipid metabolism > phosphatidylethanolamine biosynthesis > mitochondrial phosphatidylserine decarboxylation pathway > phosphatidylserine-transfer-dependent route (2); Lipid metabolism > glycerolipid metabolism > phosphatidylethanolamine biosynthesis > mitochondrial phosphatidylserine decarboxylation pathway > membrane juxtaposition-dependent route (4); Lipid metabolism > glycerolipid metabolism > phosphatidylethanolamine biosynthesis > mitochondrial phosphatidylserine decarboxylation pathway > phosphatidylserine decarboxylase (1)
